UMP biosynthesis via de novo pathway in Natrialba taiwanensis DSM 12281

Class: Pyrimidine metabolism. Proteins placed by automatic annotation (unreviewed entries).

Sub-pathway: (S)-dihydroorotate from bicarbonate
Step 1 of 3: carbamoyl-phosphate synthase (glutamine-hydrolyzing) (EC 6.3.5.5); glutaminase (EC 3.5.1.2). Genes: carA (C484_14523, L9ZUH4)
  hydrogencarbonate + L-glutamine + 2 ATP + H2O = carbamoyl phosphate + L-glutamate + 2 ADP + phosphate + 2 H(+) [RHEA:18633]
  L-glutamine + H2O = L-glutamate + NH4(+) [RHEA:15889]
Step 1 of 3: carbamoyl-phosphate synthase (glutamine-hydrolyzing) (EC 6.3.5.5); carbamoyl-phosphate synthase (ammonia) (EC 6.3.4.16). Genes: carB (C484_08258, M0A2R4)
  hydrogencarbonate + L-glutamine + 2 ATP + H2O = carbamoyl phosphate + L-glutamate + 2 ADP + phosphate + 2 H(+) [RHEA:18633]
  hydrogencarbonate + NH4(+) + 2 ATP = carbamoyl phosphate + 2 ADP + phosphate + 2 H(+) [RHEA:18029]
Step 2 of 3: aspartate carbamoyltransferase (EC 2.1.3.2). Genes: pyrB (C484_19827, L9ZJ40)
  carbamoyl phosphate + L-aspartate = N-carbamoyl-L-aspartate + phosphate + H(+) [RHEA:20013]
Step 3 of 3: dihydroorotase (EC 3.5.2.3). Genes: pyrC (C484_21993, L9ZES9)
  (S)-dihydroorotate + H2O = N-carbamoyl-L-aspartate + H(+) [RHEA:24296]

Sub-pathway: orotate from (S)-dihydroorotate (quinone route)
Step 1 of 1: dihydroorotate dehydrogenase (quinone) (EC 1.3.5.2). Genes: pyrD (C484_19872, L9ZHU0)
  (S)-dihydroorotate + a quinone = orotate + a quinol [RHEA:30187]

Sub-pathway: UMP from orotate
Step 1 of 2: orotate phosphoribosyltransferase (EC 2.4.2.10). Genes: pyrE (C484_04830, M0AE25)
  orotidine 5'-phosphate + diphosphate = orotate + 5-phospho-alpha-D-ribose 1-diphosphate [RHEA:10380]
Step 2 of 2: orotidine-5'-phosphate decarboxylase (EC 4.1.1.23). Genes: pyrF (C484_11381, L9ZZ01)
  orotidine 5'-phosphate + H(+) = UMP + CO2 [RHEA:11596]
